RNA processing > messenger ribonucleoparticle (mRNP) export > TREX/THO mRNP trafficking complex
Arabidopsis thaliana, MapMan bin assignment (PLAZA 5.0)

Identifier: 16.10.1
Parent bin: RNA processing > messenger ribonucleoparticle (mRNP) export
Child terms with annotated genes: RNA processing > messenger ribonucleoparticle (mRNP) export > TREX/THO mRNP trafficking complex > THO subcomplex (6); RNA processing > messenger ribonucleoparticle (mRNP) export > TREX/THO mRNP trafficking complex > mRNA export adaptor activities (6); RNA processing > messenger ribonucleoparticle (mRNP) export > TREX/THO mRNP trafficking complex > helicase (UAP56) (2); RNA processing > messenger ribonucleoparticle (mRNP) export > TREX/THO mRNP trafficking complex > UAP56-associated mRNA export factor (MOS11) (1); RNA processing > messenger ribonucleoparticle (mRNP) export > TREX/THO mRNP trafficking complex > regulatory mRNA export factor (SDE5) (2); RNA processing > messenger ribonucleoparticle (mRNP) export > TREX/THO mRNP trafficking complex > regulatory mRNA export factor (ZC11A) (1)

RNA processing > messenger ribonucleoparticle (mRNP) export > TREX/THO mRNP trafficking complex > THO subcomplex (6):
THO1 TEX1 DWA1 THO2 THO7 THO5

RNA processing > messenger ribonucleoparticle (mRNP) export > TREX/THO mRNP trafficking complex > mRNA export adaptor activities (6):
AT5G02530, ALY4, AT1G66260, AT4G10970, AT4G23910, AT5G59950

RNA processing > messenger ribonucleoparticle (mRNP) export > TREX/THO mRNP trafficking complex > helicase (UAP56) (2):
UAP56a, UAP56b

RNA processing > messenger ribonucleoparticle (mRNP) export > TREX/THO mRNP trafficking complex > UAP56-associated mRNA export factor (MOS11) (1):
MOS11

RNA processing > messenger ribonucleoparticle (mRNP) export > TREX/THO mRNP trafficking complex > regulatory mRNA export factor (SDE5) (2):
AT5G58720 SDE5

RNA processing > messenger ribonucleoparticle (mRNP) export > TREX/THO mRNP trafficking complex > regulatory mRNA export factor (ZC11A) (1):
AT2G02160
